Glyoxylate cycle in Streptomyces hundungensis

Class: Carbohydrate metabolism. Proteins placed by automatic annotation (unreviewed entries).

Sub-pathway: (S)-malate from isocitrate
Step 2 of 2: malate synthase (EC 2.3.3.9). Genes: aceB (DWB77_01694, A0A387H8F0)
  glyoxylate + acetyl-CoA + H2O = (S)-malate + CoA + H(+) [RHEA:18181]
